MapMan bin: Chromatin organisation > chromatin structure > DNA bending
Species: Selaginella moellendorffii
Database: MapMan bin assignment (PLAZA 5.0)
Identifier: 12.1.3
Parent bin: Chromatin organisation > chromatin structure
Child terms with annotated genes: Chromatin organisation > chromatin structure > DNA bending > architectural protein (HMG-B) (6)

Chromatin organisation > chromatin structure > DNA bending > architectural protein (HMG-B) (6):
SMO172G0061, SMO201G0112, SMO367G0512, SMO367G0741, SMO367G1063, SMO367G1234
